# Photosynthesis > photorespiration > glycine decarboxylase complex > lipoamide-containing component H-protein

Organism: Petunia axillaris
Source: MapMan bin assignment (PLAZA 5.0)

Genes assigned to this bin (4):
Peaxi162Scf00102g00627, Peaxi162Scf00149g00317, Peaxi162Scf00367g00410, Peaxi162Scf00603g00516

Identifier: 1.3.4.4
Parent bin: Photosynthesis > photorespiration > glycine decarboxylase complex
